Triglyceride biosynthesis

Organism: Caenorhabditis elegans
Source: Reactome R-CEL-75109; GO: triglyceride biosynthetic process (GO:0019432)

Inferred computationally, by protein orthology, from the curated human pathway; names of forms and residue numbers follow that pathway's proteins.

PMID: 8944226

Parent pathway: Triglyceride metabolism

Steps, following the curated links (steps without a link are placed after those that make their inputs):

Step 1. AGMO cleaves alkylglycerol into fatty aldehyde and glycerol
O2 + alkylglycerol + BH4 -> Glycerol + H2O + q-BH2 + fatty aldehyde
Takes place in: cytosol
Catalysed by: agmo-1 [endoplasmic reticulum membrane], glyceryl-ether monooxygenase activity (EC 1.14.16.5)
Where:
  BH4 = sapropterin
  q-BH2 = L-erythro-7,8-dihydrobiopterin
PMID: 20643956

Step 2. Conversion of Glycerol to Glycerol-3-phosphate
ATP + Glycerol -> ADP + G3P
Takes place in: cytosol
Catalysed by: GK,GK2,GK3P, glycerol kinase activity (EC 2.7.1.30)
Where:
  G3P = sn-glycerol 3-phosphate(2-)
  GK,GK2,GK3P = any of GK (R11F4.1), GK3P (R11F4.1)
PMID: 15845384
Leads to: step 3
Leads on, in another pathway, to: G3P is acylated to 1-acyl LPA by AGPAT6 (in Synthesis of PA); G3P is acylated to 1-acyl LPA by GPAM/GPAT2 (OM) (in Synthesis of PA)

Step 3. Conversion of glycerol-3-phosphate to lysophosphatidic acid
G3P + FACoA -> CoA-SH + 1-acyl LPA
Takes place in: cytosol
Catalysed by: acl-6 [mitochondrial outer membrane], glycerol-3-phosphate O-acyltransferase activity (EC 2.3.1.15)
Where:
  FACoA = fatty acyl-CoA(4-)
  CoA-SH = coenzyme A(4-)
  1-acyl LPA = 1-acyl-sn-glycerol 3-phosphate
PMID: 18238778, 19336658, 18718904
Follows, from another pathway: DHAP is converted to G3P by GPD1/GPD1L (in Synthesis of PA)
Leads on, in another pathway, to: 1-acyl LPA is acylated to PA by AGPAT (LPAAT) (in Synthesis of PA)

Step 4. Conversion of Phosphatidic Acid to Diacylglycerol
1,2-daG3P + H2O -> DAG + Pi
Takes place in: cytosol
Catalysed by: lpin-1 [endoplasmic reticulum membrane], phosphatidate phosphatase activity (EC 3.1.3.4)
Where:
  1,2-daG3P = 1,2-diacyl-sn-glycerol 3-phosphate(2-)
  DAG = 1,2-diacyl-sn-glycerol
PMID: 18694939, 17158099
Follows, from another pathway: 1-acyl LPA is acylated to PA by AGPAT (LPAAT) (in Synthesis of PA)
Leads to: step 5, step 6

Step 5. Conversion of Diacylglycerol to Triacylglycerol [DGAT2]
DAG + FACoA -> TAG + CoA-SH
Takes place in: cytosol
Catalysed by: Homologues of DGAT2 [endoplasmic reticulum membrane], diacylglycerol O-acyltransferase activity (EC 2.3.1.20)
Where:
  TAG = triglyceride
  Homologues of DGAT2 = any of DGAT2 (K07B1.4), dgtr-1, DGAT2 (Y53G8B.2), dgat-2
PMID: 14521909, 11481335

Step 6. Conversion of Diacylglycerol to Triacylglycerol [DGAT1]
DAG + FACoA -> TAG + CoA-SH
Takes place in: cytosol
Catalysed by: DGAT1 tetramer [endoplasmic reticulum membrane], diacylglycerol O-acyltransferase activity (EC 2.3.1.20)
Where:
  DGAT1 tetramer = complex of 4 mboa-2
PMID: 11672446

Step 7. MOGAT1,2,3 transfer acyl group from acyl-CoA to 2-acylglycerol to form DAG
2AG + acyl-CoA -> DAG + CoA-SH
Takes place in: cytosol
Catalysed by: MOGAT1,2,3 [endoplasmic reticulum membrane], 2-acylglycerol O-acyltransferase activity (EC 2.3.1.22)
Where:
  2AG = 2-monoglyceride
  MOGAT1,2,3 = any of MOGAT1 (K07B1.4), Homologues of MOGAT3
  Homologues of MOGAT3 = any of MOGAT3 (K07B1.4), dgtr-1, MOGAT3 (Y53G8B.2), dgat-2
PMID: 25838202, 12824082, 14970677, 12618427

Members (9): K07B1.4, R11F4.1, Y53G8B.2, acl-6, agmo-1, dgat-2, dgtr-1, lpin-1, mboa-2